# RNA processing > RNA modification > tRNA methylation > tRNA guanosine-methyltransferase (TRM5)

Organism: Erigeron canadensis
Source: MapMan bin assignment (PLAZA 5.0)

Genes assigned to this bin (2):
- ECA234G2455
- ECA236G1774

Identifier: 16.5.7.10
Parent bin: RNA processing > RNA modification > tRNA methylation
